L-proline biosynthesis I

Organism: Arabidopsis lyrata
Source: AlyrataCyc enzyme list, placed on PMN pathways by enzyme name (computationally predicted pathway/genome database)

Identifier: PROSYN-PWY
Pathway class: L-proline Biosynthesis
Linked pathways: L-glutamate -> L-glutamate Biosynthesis
Evidence in the reference record: experimental

Reactions in order:
1. L-glutamate + ATP => γ-L-glutamyl 5-phosphate + ADP (EC 2.7.2.11; GLUTKIN-RXN)
   enzyme: glutamate 5-kinase, encoded by AL5G36820, AL4G37340
2. γ-L-glutamyl 5-phosphate + NADPH + H+ => L-glutamate 5-semialdehyde + phosphate + NADP+ (EC 1.2.1.41; GLUTSEMIALDEHYDROG-RXN)
   enzyme: glutamate-5-semialdehyde dehydrogenase, encoded by AL5G36820, AL4G37340
3. L-glutamate 5-semialdehyde <=> H+ + H2O + (S)-1-pyrroline-5-carboxylate (SPONTPRO-RXN; spontaneous)
4. (S)-1-pyrroline-5-carboxylate + NAD(P)H + 2 H+ => L-proline + NAD(P)+ (EC 1.5.1.2; PYRROLINECARBREDUCT-RXN)
   enzyme: pyrroline-5-carboxylate reductase, encoded by AL6G25600

Genes (3): AL5G36820, AL4G37340, AL6G25600
